Organism: Halorientalis persicus. Proteins placed by automatic annotation (unreviewed entries).

Sub-pathway: L-serine from 3-phospho-D-glycerate
Step 1 of 3: phosphoglycerate dehydrogenase (EC 1.1.1.95). Genes: SAMN05216388_1003100 (A0A1H8GHS9)
  (2R)-3-phosphoglycerate + NAD(+) = 3-phosphooxypyruvate + NADH + H(+) [RHEA:12641]

Not placed at a step:
Other members. Genes: SAMN05216388_1003103 (A0A1H8GI82)

Pathway: L-serine biosynthesis (amino-acid biosynthesis) in Halorientalis persicus.
